D-ribose degradation in Salimicrobium jeotgali

Class: Carbohydrate metabolism. Proteins placed by automatic annotation (unreviewed entries).

Sub-pathway: D-ribose 5-phosphate from beta-D-ribopyranose
Step 2 of 2: ribokinase (EC 2.7.1.15). Genes: rbsK (MJ3_12115, K2FI33)
  D-ribose + ATP = D-ribose 5-phosphate + ADP + H(+) [RHEA:13697]
